# Fluorobenzoate degradation - Bradyrhizobium daqingense
KEGG pathway bdg00364
Organism: Bradyrhizobium daqingense (Prokaryotes > Bacteria > Alphaproteobacteria > Bradyrhizobium)
Derived from the reference map by orthology, which does not show that the pathway is active here.
Only part of this genome's gene assignments is listed here.
Class: Metabolism > Xenobiotics biodegradation and metabolism

Reactions:
- 2-Bromomaleylacetate => 2-Maleylacetate. 2-Bromomaleylacetate + NADH + H+ <=> 2-Maleylacetate + NAD+ + Bromide (R07781, EC 1.3.1.32). Catalysed by maleylacetate reductase: LPJ38_19285.
- Bromoxynil => 3,5-Dibromo-4-hydroxybenzamide. Bromoxynil + H2O <=> 3,5-Dibromo-4-hydroxybenzamide (R07780, EC 4.2.1.84). Catalysed by nitrile hydratase subunit alpha: nthA (LPJ38_24545); nitrile hydratase subunit beta: nthB (LPJ38_24540).
- 5-Fluoromuconolactone => 2-Maleylacetate. 5-Fluoromuconolactone + H2O <=> 2-Maleylacetate + Hydrofluoric acid (R08120, EC 3.1.1.45). Catalysed by carboxymethylenebutenolidase: LPJ38_03355, LPJ38_13320.
- 4-Fluoromuconolactone => 2-Maleylacetate. 4-Fluoromuconolactone + H2O <=> 2-Maleylacetate + Hydrofluoric acid (R08121, EC 3.1.1.45). Catalysed by carboxymethylenebutenolidase: LPJ38_03355, LPJ38_13320.
